A KEGG organism pathway
Organism: Pungitius pungitius (ninespine stickleback) (Eukaryotes > Animals > Fishes > other Teleostei)
Genes are placed on KEGG's reference pathway by orthology. The organism may not use every step.

## Reactions
2-Oxo-3-hydroxy-4-phosphobutanoate <=> O-Phospho-4-hydroxy-L-threonine. O-Phospho-4-hydroxy-L-threonine + 2-Oxoglutarate <=> 2-Oxo-3-hydroxy-4-phosphobutanoate + L-Glutamate (R05085, EC 2.6.1.52). Catalysed by phosphoserine aminotransferase: psat1 (119225452).
Pyridoxine phosphate => Pyridoxal phosphate. Pyridoxine phosphate + Oxygen <=> Hydrogen peroxide + Pyridoxal phosphate (R00278, EC 1.4.3.5). Catalysed by pyridoxamine 5'-phosphate oxidase: pnpo (119212777).
Pyridoxal phosphate => Pyridoxal. Pyridoxal phosphate + H2O <=> Pyridoxal + Orthophosphate (R00173, EC 3.1.3.74). Catalysed by pyridoxal phosphatase: pdxp (119225407); pyridoxal phosphate phosphatase PHOSPHO2: phospho2 (119194631).
Pyridoxal => 4-Pyridoxate. Pyridoxal + Oxygen + H2O <=> 4-Pyridoxate + Hydrogen peroxide (R01709, EC 1.2.3.1). Catalysed by aldehyde oxidase: aox6 (119219585).
Pyridoxine <=> Pyridoxal. Pyridoxine + Oxygen <=> Pyridoxal + Hydrogen peroxide (R01711, EC 1.4.3.5). Catalysed by pyridoxamine 5'-phosphate oxidase: pnpo.
Pyridoxine phosphate => Pyridoxine. Pyridoxine + Orthophosphate <=> Pyridoxine phosphate + H2O (R01911, EC 3.1.3.74). Catalysed by pyridoxal phosphatase: pdxp; pyridoxal phosphate phosphatase PHOSPHO2: phospho2.
Pyridoxamine phosphate => Pyridoxal phosphate. Pyridoxamine phosphate + H2O + Oxygen <=> Pyridoxal phosphate + Ammonia + Hydrogen peroxide (R00277, EC 1.4.3.5). Catalysed by pyridoxamine 5'-phosphate oxidase: pnpo.
Pyridoxamine <=> Pyridoxal. Pyridoxamine + H2O + Oxygen <=> Pyridoxal + Ammonia + Hydrogen peroxide (R01710, EC 1.4.3.5). Catalysed by pyridoxamine 5'-phosphate oxidase: pnpo.
Pyridoxamine phosphate => Pyridoxamine. Pyridoxamine + Orthophosphate <=> Pyridoxamine phosphate + H2O (R02494, EC 3.1.3.74). Catalysed by pyridoxal phosphatase: pdxp; pyridoxal phosphate phosphatase PHOSPHO2: phospho2.

Name of this pathway: Vitamin B6 metabolism - Pungitius pungitius (ninespine stickleback)
KEGG pathway ppug00750
Class: Metabolism > Metabolism of cofactors and vitamins
